Propanoate metabolism in Aeromonas bestiarum
Subsystem of Aeromonas_bestiarum_S11_bc11_testmultiplegenomes (TheMEMOLab/SalmonMicrobialGenomeAtlas_SMGA), a genome-scale metabolic model of Aeromonas bestiarum. It holds 10 reactions and 15 genes.
The model file names no subsystems; reactions are grouped by the subsystem or pathway that their identifiers have in BiGG, VMH, KEGG or MetaCyc, so a group may be only a fragment of its pathway.

1. 2S 3R 3 hydroxybutane 1 2 3 tricarboxylate pyruvate lyase succinate forming, EC 4.1.3.30
   Methylisocitrate <=> Pyruvate + Succinate  (cytosol)
   Genes: Aeromonas_bestiarum_S11_bc11__testmultiplegenomes.RAST.CDS.2518

2. Propionyladenylate CoA propionyltransferase, EC 6.2.1.1, 6.2.1.17
   Coenzyme A + Propinol adenylate => H+ + AMP + Propanoyl-CoA  (cytosol)
   Genes: Aeromonas_bestiarum_S11_bc11__testmultiplegenomes.RAST.CDS.3895

3. propanoyl CoA phosphate propanoyltransferase, EC 2.3.1.-, 2.3.1.222, 2.3.1.8
   Phosphate + Propanoyl-CoA <=> Coenzyme A + Propanoyl phosphate  (cytosol)
   Genes: Aeromonas_bestiarum_S11_bc11__testmultiplegenomes.RAST.CDS.1255

4. propanoyl CoA oxaloacetate C propanoyltransferase thioester hydrolysing 1 carboxyethyl forming, EC 2.3.3.5, 4.1.3.31
   H2O + Oxaloacetate + Propanoyl-CoA => H+ + Coenzyme A + 2-Methylcitrate  (cytosol)
   Genes: Aeromonas_bestiarum_S11_bc11__testmultiplegenomes.RAST.CDS.2517

5. 2 Hydroxybutane 1 2 3 tricarboxylate hydro lyase, EC 4.2.1.79
   2-Methylcitrate <=> H2O + Cis-2-Methylaconitate  (cytosol)
   Genes: Aeromonas_bestiarum_S11_bc11__testmultiplegenomes.RAST.CDS.2515

6. 2S 3R 3 Hydroxybutane 1 2 3 tricarboxylate hydro lyase, EC 4.2.1.99
   Methylisocitrate <=> H2O + Cis-2-Methylaconitate  (cytosol)
   Genes: Aeromonas_bestiarum_S11_bc11__testmultiplegenomes.RAST.CDS.877

7. propanoyl CoA formate C propanoyltransferase, EC 2.3.1.-, 2.3.1.54
   Coenzyme A + 2-Oxobutanoate <=> Formate + Propanoyl-CoA  (cytosol)
   Genes: Aeromonas_bestiarum_S11_bc11__testmultiplegenomes.RAST.CDS.2786 or Aeromonas_bestiarum_S11_bc11__testmultiplegenomes.RAST.CDS.1870

8. glycerone phosphate phosphate lyase methylglyoxal forming, EC 4.2.3.3
   Dihydroxyacetone phosphate => Phosphate + Methylglyoxal  (cytosol)
   Genes: Aeromonas_bestiarum_S11_bc11__testmultiplegenomes.RAST.CDS.902

9. R02528, EC 1.1.1.-
   H+ + Nicotinamide adenine dinucleotide phosphate - reduced + Methylglyoxal <=> Nicotinamide adenine dinucleotide phosphate + Acetol cytosol  (cytosol)
   Genes: Aeromonas_bestiarum_S11_bc11__testmultiplegenomes.RAST.CDS.4409 or Aeromonas_bestiarum_S11_bc11__testmultiplegenomes.RAST.CDS.615

10. Propane 1 3 diol NAD plus 1 oxidoreductase, EC 1.1.1.1, 1.1.1.202
   H+ + Nicotinamide adenine dinucleotide - reduced + Propanal <=> Nicotinamide adenine dinucleotide + 1-Propanol  (cytosol)
   Genes: Aeromonas_bestiarum_S11_bc11__testmultiplegenomes.RAST.CDS.3811 or Aeromonas_bestiarum_S11_bc11__testmultiplegenomes.RAST.CDS.3375 or Aeromonas_bestiarum_S11_bc11__testmultiplegenomes.RAST.CDS.3812 or Aeromonas_bestiarum_S11_bc11__testmultiplegenomes.RAST.CDS.2954